# Methane metabolism - Blautia pseudococcoides
KEGG pathway byl00680
Organism: Blautia pseudococcoides (Prokaryotes > Bacteria > Clostridia > Blautia)
The steps and any description are KEGG's general ones. This genome's genes are matched to them by orthology.
Class: Metabolism > Energy metabolism

Methane is metabolized principally by methanotrophs and methanogens in the global carbon cycle. Methanotrophs consume methane as the only source of carbon, while methanogens produce methane as a metabolic byproduct. Methylotrophs, which are microorganisms that can obtain energy for growth by oxidizing one-carbon compounds, such as methanol and methane, are situated between methanotrophs and methanogens. Methanogens can obtain energy for growth by converting a limited number of substrates to methane under anaerobic conditions. Three types of methanogenic pathways are known: CO2 to methane, methanol to methane, and acetate to methane. Methanogens use 2-mercaptoethanesulfonate (CoM; coenzyme M) as the terminal methyl carrier in methanogenesis and have four enzymes for CoM biosynthesis. Coenzyme B-Coenzyme M heterodisulfide reductase (Hdr), requiring for the final reaction steps of methanogenic pathway, is divided into two types: cytoplasmic HdrABC in most methanogens and membrane-bound HdrED in Methanosarcina species. In methanotrophs and methyltrophs methane is oxidized to form formaldehyde, which is at the diverging point for further oxidation to CO2 for energy source and assimilation for biosynthesis. There are three pathways that convert formaldehyde to C2 or C3 compounds: serine pathway, ribulose monophosphate pathway, and xylulose monophosphate pathway. The first two pathways are found in prokaryotes and the third is found in yeast. As a special case of methylotrophs, various amines can be used as carbon sources in trimethylamine metabolism.

## Serine biosynthesis, glycerate-3P => serine (module M00020, partly present)
1) 3-Phospho-D-glycerate => 3-Phosphonooxypyruvate. 3-Phospho-D-glycerate + NAD+ <=> 3-Phosphonooxypyruvate + NADH + H+ (R01513, EC 1.1.1.95). Catalysed by D-3-phosphoglycerate dehydrogenase / 2-oxoglutarate reductase: A4V09_04175.
2) 3-Phosphonooxypyruvate => O-Phospho-L-serine. O-Phospho-L-serine + 2-Oxoglutarate <=> 3-Phosphonooxypyruvate + L-Glutamate (R04173, EC 2.6.1.52). Catalysed by phosphoserine aminotransferase: A4V09_04170.
3) O-Phospho-L-serine => L-Serine. Reaction R00582. No gene is listed for this step.

## Formaldehyde assimilation, ribulose monophosphate pathway (module M00345, partly present)
1) D-Ribulose 5-phosphate + Formaldehyde => D-arabino-Hex-3-ulose 6-phosphate. Reaction R05338. No gene is listed for this step.
2) D-arabino-Hex-3-ulose 6-phosphate => D-Fructose 6-phosphate. Reaction R05339. No gene is listed for this step.
3) D-Fructose 6-phosphate => D-Fructose 1,6-bisphosphate. ATP + D-Fructose 6-phosphate <=> ADP + D-Fructose 1,6-bisphosphate (R00756, EC 2.7.1.11). Catalysed by 6-phosphofructokinase 1: A4V09_19120; ATP-dependent phosphofructokinase / diphosphate-dependent phosphofructokinase: A4V09_03215, A4V09_10130, A4V09_16885.
4) D-Fructose 1,6-bisphosphate <=> D-Glyceraldehyde 3-phosphate. D-Fructose 1,6-bisphosphate <=> Glycerone phosphate + D-Glyceraldehyde 3-phosphate (R01068, EC 4.1.2.13). Catalysed by fructose-bisphosphate aldolase, class I: A4V09_09260; fructose-bisphosphate aldolase, class II: A4V09_10125, A4V09_14610, A4V09_23415.

## Further reactions
- Glycine => L-Serine. 5,10-Methylenetetrahydrofolate + Glycine + H2O <=> Tetrahydrofolate + L-Serine (R00945, EC 2.1.2.1). Catalysed by glycine hydroxymethyltransferase: A4V09_16325.
- Hydroxypyruvate => D-Glycerate. D-Glycerate + NAD+ <=> Hydroxypyruvate + NADH + H+ (R01388, EC 1.1.1.29). Catalysed by glycerate dehydrogenase: A4V09_12475, A4V09_19210.
- 2-Phospho-D-glycerate <=> Phosphoenolpyruvate. 2-Phospho-D-glycerate <=> Phosphoenolpyruvate + H2O (R00658, EC 4.2.1.11). Catalysed by enolase 1/2/3: A4V09_04010.
- CO2 => Formylmethanofuran. Formylmethanofuran + 2 Oxidized ferredoxin + H2O <=> Methanofuran + 2 Reduced ferredoxin + CO2 + 2 H+ (R03015, EC 1.2.7.12). Catalysed by formylmethanofuran dehydrogenase subunit E: A4V09_17810.
- Coenzyme M 7-mercaptoheptanoylthreonine-phosphate heterodisulfide => Coenzyme B + Coenzyme M. Coenzyme B + Coenzyme M + 2 Oxidized ferredoxin <=> Coenzyme M 7-mercaptoheptanoylthreonine-phosphate heterodisulfide + 2 Reduced ferredoxin + 2 H+ (R11931, EC 1.8.7.3). Catalysed by heterodisulfide reductase subunit A2: A4V09_16715; heterodisulfide reductase subunit B2: A4V09_16725; heterodisulfide reductase subunit C2: A4V09_16720.
- Coenzyme M 7-mercaptoheptanoylthreonine-phosphate heterodisulfide => Coenzyme B + Coenzyme M. Coenzyme B + Coenzyme M + 2 Coenzyme F420 + 2 Reduced ferredoxin + 2 H+ <=> Coenzyme M 7-mercaptoheptanoylthreonine-phosphate heterodisulfide + 2 Reduced coenzyme F420 + 2 Oxidized ferredoxin (R11928, EC 1.8.98.4). Catalysed by heterodisulfide reductase subunit A2: A4V09_16715; heterodisulfide reductase subunit B2: A4V09_16725; heterodisulfide reductase subunit C2: A4V09_16720.
- Coenzyme M 7-mercaptoheptanoylthreonine-phosphate heterodisulfide => Coenzyme B + Coenzyme M. Coenzyme B + Coenzyme M + 2 Reduced ferredoxin + 2 H+ <=> Coenzyme M 7-mercaptoheptanoylthreonine-phosphate heterodisulfide + 2 Oxidized ferredoxin + 2 Hydrogen (R11943, EC 1.8.98.5). Catalysed by heterodisulfide reductase subunit A2: A4V09_16715; heterodisulfide reductase subunit B2: A4V09_16725; heterodisulfide reductase subunit C2: A4V09_16720; F420-non-reducing hydrogenase iron-sulfur subunit: A4V09_16710.
- Coenzyme M 7-mercaptoheptanoylthreonine-phosphate heterodisulfide => Coenzyme B + Coenzyme M. Coenzyme B + Coenzyme M + 2 Reduced ferredoxin + 2 CO2 + 2 H+ <=> Coenzyme M 7-mercaptoheptanoylthreonine-phosphate heterodisulfide + 2 Oxidized ferredoxin + 2 Formate (R11944, EC 1.8.98.6). Catalysed by heterodisulfide reductase subunit A2: A4V09_16715; heterodisulfide reductase subunit B2: A4V09_16725; heterodisulfide reductase subunit C2: A4V09_16720; F420-non-reducing hydrogenase iron-sulfur subunit: A4V09_16710.
- Acetate <=> Acetyl phosphate. ATP + Acetate <=> ADP + Acetyl phosphate (R00315, EC 2.7.2.1). Catalysed by acetate kinase: A4V09_05045.
- Acetyl-CoA => 5-Methyl-5,6,7,8-tetrahydromethanopterin. Acetyl-CoA + 5,6,7,8-Tetrahydromethanopterin <=> CoA + 5-Methyl-5,6,7,8-tetrahydromethanopterin + CO (R09096). Catalysed by acetyl-CoA decarbonylase/synthase, CODH/ACS complex subunit delta: A4V09_05465; acetyl-CoA decarbonylase/synthase, CODH/ACS complex subunit gamma: A4V09_05470.
- (2R)-3-Sulfolactate => 3-Sulfopyruvate. (2R)-3-Sulfolactate + NAD+ <=> 3-Sulfopyruvate + NADH + H+ (R07136, EC 1.1.1.337). Catalysed by L-2-hydroxycarboxylate dehydrogenase (NAD+): A4V09_10375.
- Trimethylamine => 2-(Methylthio)ethanesulfonate. Trimethylamine + Coenzyme M <=> 2-(Methylthio)ethanesulfonate + Dimethylamine (R09124, EC 2.1.1.250). Catalysed by trimethylamine---corrinoid protein Co-methyltransferase: A4V09_01255, A4V09_10380, A4V09_10425, A4V09_11815.
- D-Fructose 1,6-bisphosphate => D-Fructose 6-phosphate. D-Fructose 1,6-bisphosphate + H2O <=> D-Fructose 6-phosphate + Orthophosphate (R00762, EC 3.1.3.11). Catalysed by fructose-1,6-bisphosphatase III: A4V09_09705.
- CO2 <=> CO. CO + H2O + 2 Oxidized ferredoxin <=> CO2 + 2 Reduced ferredoxin + 2 H+ (R07157, EC 1.2.7.4). Catalysed by anaerobic carbon-monoxide dehydrogenase iron sulfur subunit: A4V09_05815, A4V09_14840; anaerobic carbon-monoxide dehydrogenase catalytic subunit: A4V09_05450, A4V09_05810.
- CO => Acetyl-CoA. Acetyl-CoA + Tetrahydrosarcinapterin <=> CoA + 5-Methyl-H4SPT + CO (R10219). Catalysed by acetyl-CoA decarbonylase/synthase, CODH/ACS complex subunit delta: A4V09_05465; acetyl-CoA decarbonylase/synthase, CODH/ACS complex subunit gamma: A4V09_05470.
- L-Serine => 5,10-Methylenetetrahydromethanopterin. L-Serine + 5,6,7,8-Tetrahydromethanopterin <=> 5,10-Methylenetetrahydromethanopterin + Glycine + H2O (R09099, EC 2.1.2.1). Catalysed by glycine hydroxymethyltransferase: A4V09_16325.
- 2-Phospho-D-glycerate <=> 3-Phospho-D-glycerate (R01518, EC 5.4.2.12). Catalysed by 2,3-bisphosphoglycerate-independent phosphoglycerate mutase: A4V09_03970; 2,3-bisphosphoglycerate-independent phosphoglycerate mutase: A4V09_22765.
- Formylmethanofuran => Formate. Formylmethanofuran + H2O <=> Formate + Methanofuran (R08060, EC 1.2.7.12). Catalysed by formylmethanofuran dehydrogenase subunit E: A4V09_17810.
- Acetyl-CoA => Pyruvate. 2 Reduced ferredoxin + Acetyl-CoA + CO2 + 2 H+ <=> 2 Oxidized ferredoxin + Pyruvate + CoA (R01196, EC 1.2.7.1). Catalysed by pyruvate ferredoxin oxidoreductase alpha subunit: A4V09_11175, A4V09_15250; pyruvate ferredoxin oxidoreductase beta subunit: A4V09_11170; pyruvate ferredoxin oxidoreductase delta subunit: A4V09_11180; pyruvate ferredoxin oxidoreductase gamma subunit: A4V09_11185, A4V09_15255.
- S-(Hydroxymethyl)glutathione => S-Formylglutathione. S-(Hydroxymethyl)glutathione + NAD+ <=> S-Formylglutathione + NADH + H+ (R06983, EC 1.1.1.284). Catalysed by S-(hydroxymethyl)glutathione dehydrogenase / alcohol dehydrogenase: A4V09_11755.
- Methylamine => N-Methyl-L-glutamate. Methylamine + L-Glutamate <=> Ammonia + N-Methyl-L-glutamate (R01586, EC 2.1.1.21). Catalysed by methylamine---glutamate N-methyltransferase subunit C: A4V09_20620.

## Compounds on the reference map, across all species
CO2; Pyruvate; Acetyl-CoA; Acetate; Oxaloacetate; Glycine; Glyoxylate; Formate; L-Serine; Formaldehyde; Phosphoenolpyruvate; L-Tyrosine; D-Fructose 6-phosphate; Tetrahydrofolate; Glycerone phosphate; D-Glyceraldehyde 3-phosphate; Methanol; 5,10-Methylenetetrahydrofolate; (S)-Malate; Hydroxypyruvate; Glycerone; 3-Phospho-D-glycerate; D-Ribulose 5-phosphate; Methylamine; Acetyl phosphate; D-Xylulose 5-phosphate; CO; D-Glycerate; 2-Oxoadipate; D-Fructose 1,6-bisphosphate; Tyramine; Dimethylamine; Trimethylamine; Sulfoacetaldehyde; 2-Phospho-D-glycerate; Methanofuran; Coenzyme F420; Formylmethanofuran; O-Phospho-L-serine; S-Formylglutathione; N-Methyl-L-glutamate; Reduced coenzyme F420; Trimethylamine N-oxide; 5,6,7,8-Tetrahydromethanopterin; 5-Formyl-5,6,7,8-tetrahydromethanopterin; Methane; 3-Phosphonooxypyruvate; Coenzyme M; 2-(Methylthio)ethanesulfonate; 5,10-Methenyltetrahydromethanopterin; L-Malyl-CoA; 5,10-Methylenetetrahydromethanopterin; 5-Methyl-5,6,7,8-tetrahydromethanopterin; Coenzyme B; 5-Amino-6-(1-D-ribitylamino)uracil; Coenzyme M 7-mercaptoheptanoylthreonine-phosphate heterodisulfide; 3-Sulfopyruvate; D-arabino-Hex-3-ulose 6-phosphate; (2R)-O-Phospho-3-sulfolactate; (2R)-3-Sulfolactate; S-(Hydroxymethyl)glutathione; (R)-(Homo)2-citrate; 2-Oxopimelate; 2-Oxosuberate; 7-Oxoheptanoic acid; 7-Mercaptoheptanoic acid; 7-Mercaptoheptanoylthreonine; (-)-threo-Iso(homo)2-citrate; (R)-(Homo)3-citrate; (-)-threo-Iso(homo)3-citrate; 5-Methyl-H4SPT; Tetrahydrosarcinapterin; Coenzyme F420-3; Coenzyme F420-1; Coenzyme F420-0; 7,8-Didemethyl-8-hydroxy-5-deazariboflavin; (2S)-Lactyl-2-diphospho-5'-guanosine; (2S)-2-Phospholactate; cis-(Homo)2-aconitate; cis-(Homo)3-aconitate; gamma-Glutamyltyramine; (5-Formylfuran-3-yl)methyl phosphate; [5-(Aminomethyl)furan-3-yl]methyl phosphate; [5-(Aminomethyl)furan-3-yl]methyl diphosphate; (4-{4-[2-(gamma-L-Glutamylamino)ethyl]phenoxymethyl}furan-2-yl)methanamine; 5-Amino-5-(4-hydroxybenzyl)-6-(D-ribitylimino)-5,6-dihydrouracil; Dehydro coenzyme F420-0; Enolpyruvoyl-2-diphospho-5'-guanosine

## Related pathways
- Glycolysis / Gluconeogenesis; Pentose phosphate pathway; Glycine, serine and threonine metabolism; Lysine biosynthesis; Glyoxylate and dicarboxylate metabolism; Other carbon fixation pathways; Riboflavin metabolism; Folate biosynthesis; Nitrogen metabolism; Sulfur metabolism
